A KEGG organism pathway
Organism: Parasedimentitalea marina (Prokaryotes > Bacteria > Alphaproteobacteria > Parasedimentitalea)
Genes are placed on KEGG's reference pathway by orthology. The organism may not use every step.

Reactions:
  5-Oxopentanoate <=> Glutarate. 5-Oxopentanoate + NAD+ + H2O <=> Glutarate + NADH + H+ (R02401, EC 1.2.1.20). Catalysed by succinate-semialdehyde dehydrogenase / glutarate-semialdehyde dehydrogenase: EBB79_00625.
  Glutaryl-CoA => Crotonoyl-CoA. Glutaryl-CoA + Electron-transferring flavoprotein <=> Crotonoyl-CoA + Reduced electron-transferring flavoprotein + CO2 (R02488, EC 1.3.8.6). Catalysed by glutaryl-CoA dehydrogenase: EBB79_10590.
  Crotonoyl-CoA => (S)-3-Hydroxybutanoyl-CoA. (S)-3-Hydroxybutanoyl-CoA <=> Crotonoyl-CoA + H2O (R03026, EC 4.2.1.17). Catalysed by 3-hydroxyacyl-CoA dehydrogenase / enoyl-CoA hydratase / 3-hydroxybutyryl-CoA epimerase: EBB79_07425.
  (S)-3-Hydroxybutanoyl-CoA <=> Acetoacetyl-CoA. (S)-3-Hydroxybutanoyl-CoA + NAD+ <=> Acetoacetyl-CoA + NADH + H+ (R01975, EC 1.1.1.35). Catalysed by 3-hydroxyacyl-CoA dehydrogenase / enoyl-CoA hydratase / 3-hydroxybutyryl-CoA epimerase: EBB79_07425.
  Acetoacetyl-CoA => Acetyl-CoA. 2 Acetyl-CoA <=> CoA + Acetoacetyl-CoA (R00238, EC 2.3.1.9). Catalysed by acetyl-CoA C-acetyltransferase: EBB79_02100, EBB79_07435, EBB79_19455, EBB79_21540, EBB79_22930.
  L-Lysine <=> D-Lysine (R00460, EC 5.1.1.10). Catalysed by amino-acid racemase: alr (EBB79_23800).
  [Dihydrolipoyllysine-residue succinyltransferase] S-glutaryldihydrolipoyllysine => Glutaryl-CoA. Glutaryl-CoA + Enzyme N6-(dihydrolipoyl)lysine <=> CoA + [Dihydrolipoyllysine-residue succinyltransferase] S-glutaryldihydrolipoyllysine (R02571, EC 2.3.1.61). Catalysed by 2-oxoglutarate dehydrogenase E2 component (dihydrolipoamide succinyltransferase): odhB (EBB79_02200).
  Enzyme N6-(dihydrolipoyl)lysine => Enzyme N6-(lipoyl)lysine. Enzyme N6-(dihydrolipoyl)lysine + NAD+ <=> Enzyme N6-(lipoyl)lysine + NADH + H+ (R07618, EC 1.8.1.4). Catalysed by dihydrolipoyl dehydrogenase: lpdA (EBB79_02185), lpdA (EBB79_12040), lpdA (EBB79_23925).
  L-Lysine => N6-(L-1,3-Dicarboxypropyl)-L-lysine. N6-(L-1,3-Dicarboxypropyl)-L-lysine + NAD+ + H2O <=> L-Lysine + 2-Oxoglutarate + NADH + H+ (R00715, EC 1.5.1.7). Catalysed by saccharopine dehydrogenase (NAD+, L-lysine forming): EBB79_19195.
  D-Lysine <=> 6-Amino-2-oxohexanoate. D-Lysine + 2-Oxo acid <=> 6-Amino-2-oxohexanoate + D-Amino acid (R02851, EC 2.6.1.21). Catalysed by D-alanine transaminase: EBB79_18435.
  4-Trimethylammoniobutanal => 4-Trimethylammoniobutanoate. 4-Trimethylammoniobutanal + NAD+ + H2O <=> 4-Trimethylammoniobutanoate + NADH + H+ (R03283, EC 1.2.1.3). Catalysed by aldehyde dehydrogenase (NAD+): EBB79_00065, EBB79_11210, EBB79_19250, EBB79_19385.
  4-Trimethylammoniobutanoate => Carnitine. 4-Trimethylammoniobutanoate + 2-Oxoglutarate + Oxygen <=> Carnitine + Succinate + CO2 (R02397, EC 1.14.11.1). Catalysed by gamma-butyrobetaine dioxygenase: EBB79_19545.

The pathway described above: Lysine degradation - Parasedimentitalea marina
KEGG pathway sedi00310
Class: Metabolism > Amino acid metabolism
